A KEGG organism pathway
Organism: Pseudomonas hormoni (Prokaryotes > Bacteria > other Gammaproteobacteria > Pseudomonas)
The steps and any description are KEGG's general ones. This genome's genes are matched to them by orthology.

Reaction sequence 1
1. L-Arginine => N2-Succinyl-L-arginine. Succinyl-CoA + L-Arginine <=> CoA + N2-Succinyl-L-arginine (R00832, EC 2.3.1.109). Catalysed by arginine N-succinyltransferase: astA (KJF94_19485), aruF (KJF94_19490), astA (KJF94_07865), KJF94_07870.
2. N2-Succinyl-L-arginine => N2-Succinyl-L-ornithine. N2-Succinyl-L-arginine + 2 H2O <=> N2-Succinyl-L-ornithine + CO2 + 2 Ammonia (R04189, EC 3.5.3.23). Catalysed by succinylarginine dihydrolase: astB (KJF94_19475).
3. N2-Succinyl-L-ornithine => N-Succinyl-L-glutamate 5-semialdehyde. N2-Succinyl-L-ornithine + 2-Oxoglutarate <=> N-Succinyl-L-glutamate 5-semialdehyde + L-Glutamate (R04217, EC 2.6.1.81). Catalysed by succinylornithine aminotransferase: KJF94_19495.
4. N-Succinyl-L-glutamate 5-semialdehyde => N-Succinyl-L-glutamate. N-Succinyl-L-glutamate 5-semialdehyde + NAD+ + H2O <=> N-Succinyl-L-glutamate + NADH + H+ (R05049, EC 1.2.1.71). Catalysed by succinylglutamic semialdehyde dehydrogenase: astD (KJF94_19480).
5. N-Succinyl-L-glutamate => L-Glutamate. N-Succinyl-L-glutamate + H2O <=> L-Glutamate + Succinate (R00411, EC 3.5.1.96). Catalysed by succinylglutamate desuccinylase: astE (KJF94_19465).

Reaction sequence 2
1. L-Arginine => Agmatine. L-Arginine <=> Agmatine + CO2 (R00566, EC 4.1.1.19). Catalysed by arginine decarboxylase: KJF94_12345; arginine decarboxylase: speA (KJF94_29805).
2. Agmatine => Putrescine. Agmatine + H2O <=> Putrescine + Urea (R01157, EC 3.5.3.11). Catalysed by agmatinase: speB (KJF94_12050).
3. New starting compound: S-Adenosyl-L-methionine => S-Adenosylmethioninamine. S-Adenosyl-L-methionine + H+ <=> S-Adenosylmethioninamine + CO2 (R00178, EC 4.1.1.50). Catalysed by S-adenosylmethionine decarboxylase: speD (KJF94_23740).
4. S-Adenosylmethioninamine + Putrescine => Spermidine. S-Adenosylmethioninamine + Putrescine <=> 5'-Methylthioadenosine + Spermidine (R01920, EC 2.5.1.16). Catalysed by spermidine synthase: speE (KJF94_05510).

Reaction sequence 3
1. L-Glutamate => L-Glutamyl 5-phosphate. ATP + L-Glutamate <=> ADP + L-Glutamyl 5-phosphate (R00239, EC 2.7.2.11). Catalysed by glutamate 5-kinase: KJF94_22485.
2. L-Glutamyl 5-phosphate => L-Glutamate 5-semialdehyde. L-Glutamate 5-semialdehyde + Orthophosphate + NADP+ <=> L-Glutamyl 5-phosphate + NADPH + H+ (R03313, EC 1.2.1.41). Catalysed by glutamate-5-semialdehyde dehydrogenase: KJF94_13065, KJF94_23020.
3. L-Glutamate 5-semialdehyde <=> (S)-1-Pyrroline-5-carboxylate. L-Glutamate 5-semialdehyde <=> (S)-1-Pyrroline-5-carboxylate + H2O (R03314). Non-enzymatic.
4. (S)-1-Pyrroline-5-carboxylate <=> L-Proline. L-Proline + NADP+ <=> (S)-1-Pyrroline-5-carboxylate + NADPH + H+ (R01251, EC 1.5.1.2). Catalysed by pyrroline-5-carboxylate reductase: KJF94_24725.

Reaction sequence 4
1. L-Proline => (S)-1-Pyrroline-5-carboxylate. L-Proline + Quinone <=> (S)-1-Pyrroline-5-carboxylate + Hydroquinone (R01253, EC 1.5.5.2). Catalysed by RHH-type transcriptional regulator, proline utilization regulon repressor / proline dehydrogenase / delta 1-pyrroline-5-carboxylate dehydrogenase: putA (KJF94_28860).
2. (S)-1-Pyrroline-5-carboxylate <=> L-Glutamate 5-semialdehyde. L-Glutamate 5-semialdehyde <=> (S)-1-Pyrroline-5-carboxylate + H2O (R03314). Non-enzymatic.
3. L-Glutamate 5-semialdehyde => L-Glutamate. L-Glutamate 5-semialdehyde + NADP+ + H2O <=> L-Glutamate + NADPH + H+ (R13148, EC 1.2.1.88). Catalysed by RHH-type transcriptional regulator, proline utilization regulon repressor / proline dehydrogenase / delta 1-pyrroline-5-carboxylate dehydrogenase: putA.

Reaction sequence 5 (genes listed for only part of it)
1. Putrescine => gamma-L-Glutamylputrescine. Reaction R07414. No gene is listed for this step.
2. gamma-L-Glutamylputrescine => gamma-Glutamyl-gamma-aminobutyraldehyde. gamma-L-Glutamylputrescine + H2O + Oxygen <=> gamma-Glutamyl-gamma-aminobutyraldehyde + Ammonia + Hydrogen peroxide (R07415, EC 1.4.3.-). Catalysed by gamma-glutamylputrescine oxidase: KJF94_13675, KJF94_14870, KJF94_25710, KJF94_06800, KJF94_11620, KJF94_13995.
3. gamma-Glutamyl-gamma-aminobutyraldehyde => 4-(L-gamma-Glutamylamino)butanoate. gamma-Glutamyl-gamma-aminobutyraldehyde + NAD+ + H2O <=> 4-(L-gamma-Glutamylamino)butanoate + NADH + H+ (R07417, EC 1.2.1.99). Catalysed by 4-(gamma-glutamylamino)butanal dehydrogenase: KJF94_22815. Alternatively: gamma-Glutamyl-gamma-aminobutyraldehyde + NADP+ + H2O <=> 4-(L-gamma-Glutamylamino)butanoate + NADPH + H+ (R07418, EC 1.2.1.99). Catalysed by 4-(gamma-glutamylamino)butanal dehydrogenase: KJF94_22815.
4. 4-(L-gamma-Glutamylamino)butanoate => 4-Aminobutanoate. Reaction R07419. No gene is listed for this step.

Reaction sequence 6 (genes listed for only part of it)
1. Putrescine => N-Acetylputrescine. Reaction R01156. No gene is listed for this step.
2. N-Acetylputrescine => N4-Acetylaminobutanal. N-Acetylputrescine + H2O + Oxygen <=> N4-Acetylaminobutanal + Ammonia + Hydrogen peroxide (R04025, EC 1.4.3.4). Catalysed by monoamine oxidase: KJF94_24565.
3. N4-Acetylaminobutanal => 4-Acetamidobutanoate. N4-Acetylaminobutanal + NAD+ + H2O <=> 4-Acetamidobutanoate + NADH + H+ (R05050, EC 1.2.1.3). Catalysed by aldehyde dehydrogenase (NAD+): KJF94_14750.
4. 4-Acetamidobutanoate => 4-Aminobutanoate. Reaction R01987. No gene is listed for this step.

Further reactions
  (S)-1-Pyrroline-5-carboxylate <=> L-Proline. L-Proline + NAD+ <=> (S)-1-Pyrroline-5-carboxylate + NADH + H+ (R01248, EC 1.5.1.2). Catalysed by pyrroline-5-carboxylate reductase: KJF94_24725.
  L-Ornithine => Putrescine. L-Ornithine <=> Putrescine + CO2 (R00670, EC 4.1.1.17). Catalysed by ornithine decarboxylase: KJF94_00830.
  4-Guanidinobutanamide => 4-Guanidinobutanoate. 4-Guanidinobutanamide + H2O <=> 4-Guanidinobutanoate + Ammonia (R03180, EC 3.5.1.4). Catalysed by amidase: KJF94_15275.
  4-Guanidinobutanoate <=> 4-Aminobutanoate. 4-Guanidinobutanoate + H2O <=> 4-Aminobutanoate + Urea (R01990, EC 3.5.3.7). Catalysed by guanidinobutyrase: speB (KJF94_04280).
  L-Arginine => 5-Guanidino-2-oxopentanoate. L-Arginine + Pyruvate <=> 5-Guanidino-2-oxopentanoate + L-Alanine (R08197, EC 2.6.1.84). Catalysed by arginine:pyruvate transaminase: KJF94_12250, KJF94_09175.
  5-Guanidino-2-oxopentanoate => 4-Guanidinobutanal. 5-Guanidino-2-oxopentanoate <=> 4-Guanidinobutanal + CO2 (R03178, EC 4.1.1.75). Catalysed by 5-guanidino-2-oxopentanoate decarboxylase: KJF94_09170.
  4-Guanidinobutanal => 4-Guanidinobutanoate. 4-Guanidinobutanal + NAD+ + H2O <=> 4-Guanidinobutanoate + NADH + H+ (R03177, EC 1.2.1.54). Catalysed by 4-guanidinobutyraldehyde dehydrogenase / NAD-dependent aldehyde dehydrogenase: KJF94_13680, KJF94_25735.
  Agmatine => N-Carbamoylputrescine. Agmatine + H2O <=> N-Carbamoylputrescine + Ammonia (R01416, EC 3.5.3.12). Catalysed by agmatine deiminase: aguA (KJF94_12550), aguA (KJF94_27865).
  N-Carbamoylputrescine => Putrescine. N-Carbamoylputrescine + H2O <=> Putrescine + CO2 + Ammonia (R01152, EC 3.5.1.53). Catalysed by N-carbamoylputrescine amidase: aguB (KJF94_27860).
  4-Aminobutyraldehyde => 4-Aminobutanoate. 4-Aminobutyraldehyde + NADP+ + H2O <=> 4-Aminobutanoate + NADPH + H+ (R01986, EC 1.2.1.3). Catalysed by aldehyde dehydrogenase (NAD+): KJF94_14750.
  4-Aminobutyraldehyde => 4-Aminobutanoate. 4-Aminobutyraldehyde + NAD+ + H2O <=> 4-Aminobutanoate + NADH + H+ (R02549, EC 1.2.1.19, 1.2.1.3, 1.2.1.-). Catalysed by aldehyde dehydrogenase (NAD+): KJF94_14750; aminobutyraldehyde dehydrogenase: KJF94_13860, KJF94_02270, KJF94_02295; 4-guanidinobutyraldehyde dehydrogenase / NAD-dependent aldehyde dehydrogenase: KJF94_13680, KJF94_25735.
  Putrescine => 4-Aminobutyraldehyde. Putrescine + Pyruvate <=> 4-Aminobutyraldehyde + L-Alanine (R08714, EC 2.6.1.113). Catalysed by putrescine---pyruvate transaminase: KJF94_22810, KJF94_25120.
  Creatinine <=> Creatine. Creatinine + H2O <=> Creatine (R01884, EC 3.5.2.10). Catalysed by creatinine amidohydrolase: KJF94_10015.
  Creatinine => N-Methylhydantoin. Creatinine + H2O <=> N-Methylhydantoin + Ammonia (R02922, EC 3.5.4.21). Catalysed by cytosine/creatinine deaminase: codA (KJF94_16925).
  L-Glutamate 5-semialdehyde => L-Glutamate. L-Glutamate 5-semialdehyde + NAD+ + H2O <=> L-Glutamate + NADH + H+ (R00245, EC 1.2.1.88). Catalysed by RHH-type transcriptional regulator, proline utilization regulon repressor / proline dehydrogenase / delta 1-pyrroline-5-carboxylate dehydrogenase: putA.
  (S)-1-Pyrroline-5-carboxylate => L-Glutamate. (S)-1-Pyrroline-5-carboxylate + NAD+ + 2 H2O <=> L-Glutamate + NADH + H+ (R00707, EC 1.2.1.88). Catalysed by RHH-type transcriptional regulator, proline utilization regulon repressor / proline dehydrogenase / delta 1-pyrroline-5-carboxylate dehydrogenase: putA.
  L-1-Pyrroline-3-hydroxy-5-carboxylate => Hydroxyproline. Hydroxyproline + NAD+ <=> L-1-Pyrroline-3-hydroxy-5-carboxylate + NADH + H+ (R03291, EC 1.5.1.2). Catalysed by pyrroline-5-carboxylate reductase: KJF94_24725.
  L-1-Pyrroline-3-hydroxy-5-carboxylate => Hydroxyproline. Hydroxyproline + NADP+ <=> L-1-Pyrroline-3-hydroxy-5-carboxylate + NADPH + H+ (R03293, EC 1.5.1.2). Catalysed by pyrroline-5-carboxylate reductase: KJF94_24725.
  L-4-Hydroxyglutamate semialdehyde => L-erythro-4-Hydroxyglutamate. L-erythro-4-Hydroxyglutamate + NADH + H+ <=> L-4-Hydroxyglutamate semialdehyde + NAD+ + H2O (R05051, EC 1.2.1.88). Catalysed by RHH-type transcriptional regulator, proline utilization regulon repressor / proline dehydrogenase / delta 1-pyrroline-5-carboxylate dehydrogenase: putA.
  L-erythro-4-Hydroxyglutamate => (4R)-4-Hydroxy-2-oxoglutarate. L-erythro-4-Hydroxyglutamate + 2-Oxoglutarate <=> (4R)-4-Hydroxy-2-oxoglutarate + L-Glutamate (R05052, EC 2.6.1.1). Catalysed by aspartate aminotransferase: KJF94_04480.
  L-1-Pyrroline-3-hydroxy-5-carboxylate => L-erythro-4-Hydroxyglutamate. L-1-Pyrroline-3-hydroxy-5-carboxylate + NAD+ + 2 H2O <=> L-erythro-4-Hydroxyglutamate + NADH + H+ (R04444, EC 1.2.1.88). Catalysed by RHH-type transcriptional regulator, proline utilization regulon repressor / proline dehydrogenase / delta 1-pyrroline-5-carboxylate dehydrogenase: putA.
  L-1-Pyrroline-3-hydroxy-5-carboxylate => L-erythro-4-Hydroxyglutamate. L-1-Pyrroline-3-hydroxy-5-carboxylate + NADP+ + 2 H2O <=> L-erythro-4-Hydroxyglutamate + NADPH + H+ (R04445, EC 1.2.1.88). Catalysed by RHH-type transcriptional regulator, proline utilization regulon repressor / proline dehydrogenase / delta 1-pyrroline-5-carboxylate dehydrogenase: putA.
  Peptide => L-Proline. Peptide + H2O <=> L-Proline + Peptide (R00135, EC 3.4.11.5). Catalysed by proline iminopeptidase: pip (KJF94_28390).

Compounds on the reference map, across all species
Peptide; S-Adenosyl-L-methionine; Pyruvate; L-Glutamate; Glyoxylate; L-Arginine; L-Ornithine; Urea; Putrescine; L-Proline; Agmatine; Sarcosine; p-Coumaroyl-CoA; Creatine; Spermidine; 4-Aminobutanoate; Feruloyl-CoA; 5-Aminopentanoate; N-Carbamoylputrescine; L-Aspartate 4-semialdehyde; Nitric oxide; 4-Aminobutyraldehyde; Guanidinoacetate; Spermine; D-Proline; Creatinine; Homocarnosine; 1,3-Diaminopropane; 4-Guanidinobutanoate; N-Carbamoylsarcosine; 5-Amino-2-oxopentanoic acid; S-Adenosylmethioninamine; Hydroxyproline; L-Glutamate 5-semialdehyde; N-Acetyl-L-glutamate 5-semialdehyde; Nopaline; Phosphocreatine; N-Methylhydantoin; 4-Guanidinobutanal; N-Acetylputrescine; 4-Acetamidobutanoate; 4-Guanidinobutanamide; Phosphoguanidinoacetate; L-Glutamyl 5-phosphate; N2-Succinyl-L-arginine; Norspermidine; N2-Succinyl-L-ornithine; 1-Pyrroline-2-carboxylate; 5-Guanidino-2-oxopentanoate; (S)-1-Pyrroline-5-carboxylate; Octopine; L-1-Pyrroline-3-hydroxy-5-carboxylate; trans-3-Hydroxy-L-proline; N-Succinyl-L-glutamate; N-Succinyl-L-glutamate 5-semialdehyde; N(omega)-Hydroxyarginine; N4-Acetylaminobutanal; L-4-Hydroxyglutamate semialdehyde; L-Arginine phosphate; (4R)-4-Hydroxy-2-oxoglutarate; L-erythro-4-Hydroxyglutamate; Feruloylputrescine; gamma-L-Glutamylputrescine; gamma-Glutamyl-gamma-aminobutyraldehyde; 4-(L-gamma-Glutamylamino)butanoate; Carboxyspermidine; Carboxynorspermidine; p-Coumaroylputrescine; cis-3-Hydroxy-L-proline

Name of this pathway: Arginine and proline metabolism - Pseudomonas hormoni
KEGG pathway phom00330
Class: Metabolism > Amino acid metabolism

Modules complete in this genome
  Polyamine biosynthesis, arginine => agmatine => putrescine => spermidine (M00133)
  Proline biosynthesis, glutamate => proline (M00015)
  Arginine succinyltransferase pathway, arginine => glutamate (M00879)
  Proline degradation, proline => glutamate (M00970)

Related pathways
  Citrate cycle (TCA cycle); Arginine biosynthesis; Alanine, aspartate and glutamate metabolism; Glycine, serine and threonine metabolism; Cysteine and methionine metabolism; Lysine degradation; beta-Alanine metabolism; D-Amino acid metabolism; Glutathione metabolism; Glyoxylate and dicarboxylate metabolism; Butanoate metabolism; Pantothenate and CoA biosynthesis
